Organism: Leptospira ognonensis. Proteins placed by automatic annotation (unreviewed entries).

Sub-pathway: N(2)-acetyl-L-ornithine from L-glutamate
Step 1 of 4: amino-acid N-acetyltransferase (EC 2.3.1.1); glutamate N-acetyltransferase (EC 2.3.1.35). Genes: argJ (EHQ58_07235, A0A4R9K2N5)
  L-glutamate + acetyl-CoA = N-acetyl-L-glutamate + CoA + H(+) [RHEA:24292]
  N(2)-acetyl-L-ornithine + L-glutamate = N-acetyl-L-glutamate + L-ornithine [RHEA:15349]
Step 2 of 4: acetylglutamate kinase (EC 2.7.2.8). Genes: argB (EHQ58_04700, A0A4R9K914)
  N-acetyl-L-glutamate + ATP = N-acetyl-L-glutamyl 5-phosphate + ADP [RHEA:14629]
Step 3 of 4: N-acetyl-gamma-glutamyl-phosphate reductase (EC 1.2.1.38). Genes: argC (EHQ58_00820, A0A4R9KB34)
  N-acetyl-L-glutamate 5-semialdehyde + phosphate + NADP(+) = N-acetyl-L-glutamyl 5-phosphate + NADPH + H(+) [RHEA:21588]

Sub-pathway: carbamoyl phosphate from bicarbonate
Step 1 of 1: carbamoyl-phosphate synthase (glutamine-hydrolyzing) (EC 6.3.5.5). Genes: carA (EHQ58_05710, A0A4R9K6P6)
  hydrogencarbonate + L-glutamine + 2 ATP + H2O = carbamoyl phosphate + L-glutamate + 2 ADP + phosphate + 2 H(+) [RHEA:18633]
  L-glutamine + H2O = L-glutamate + NH4(+) [RHEA:15889]
Step 1 of 1: carbamoyl-phosphate synthase (glutamine-hydrolyzing) (EC 6.3.5.5); carbamoyl-phosphate synthase (ammonia) (EC 6.3.4.16). Genes: carB (EHQ58_18405, A0A4V6QM24)
  hydrogencarbonate + L-glutamine + 2 ATP + H2O = carbamoyl phosphate + L-glutamate + 2 ADP + phosphate + 2 H(+) [RHEA:18633]
  hydrogencarbonate + NH4(+) + 2 ATP = carbamoyl phosphate + 2 ADP + phosphate + 2 H(+) [RHEA:18029]

Sub-pathway: L-arginine from L-ornithine and carbamoyl phosphate
Step 2 of 3: argininosuccinate synthase (EC 6.3.4.5). Genes: argG (EHQ58_16395, A0A4R9JTW4)
  L-citrulline + L-aspartate + ATP = 2-(N(omega)-L-arginino)succinate + AMP + diphosphate + H(+) [RHEA:10932]
Step 3 of 3: argininosuccinate lyase (EC 4.3.2.1). Genes: argH (EHQ58_13750, A0A4R9JWG6)
  2-(N(omega)-L-arginino)succinate = fumarate + L-arginine [RHEA:24020]

Pathway: L-arginine biosynthesis (amino-acid biosynthesis) in Leptospira ognonensis.
